Organism: Daphnia pulex. Proteins placed by automatic annotation (unreviewed entries).

Sub-pathway: pyruvate from L-alanine
Step 1 of 1: alanine transaminase (EC 2.6.1.2). Genes: DAPPUDRAFT_309150 (E9HAN7)
  L-alanine + 2-oxoglutarate = pyruvate + L-glutamate [RHEA:19453]

Pathway: L-alanine degradation via transaminase pathway (amino-acid degradation) in Daphnia pulex.
